Organism: Trochodendron aralioides
Source: MapMan bin assignment (PLAZA 5.0)

Components (10):
TAR371G1219, TAR374G0349, TAR376G0804, TAR381G0080, TAR381G0414, TAR381G1199, TAR622G0050, TAR628G1298, TAR629G1223, TAR629G1595

Assembly (4):
TAR629G0302, TAR375G0672, TAR629G2746, TAR371G0926

MapMan bin: Cellular respiration > tricarboxylic acid cycle > succinate dehydrogenase complex
Identifier: 2.3.6
Parent bin: Cellular respiration > tricarboxylic acid cycle
Child terms with annotated genes: Cellular respiration > tricarboxylic acid cycle > succinate dehydrogenase complex > components (10); Cellular respiration > tricarboxylic acid cycle > succinate dehydrogenase complex > assembly (4)
